Organism: Lysinibacillus halotolerans. Proteins placed by automatic annotation (unreviewed entries).

Sub-pathway: N(2)-acetyl-L-ornithine from L-glutamate
Step 1 of 4: amino-acid N-acetyltransferase (EC 2.3.1.1); glutamate N-acetyltransferase (EC 2.3.1.35). Genes: argJ (EC501_17475, A0A3M8H203)
  L-glutamate + acetyl-CoA = N-acetyl-L-glutamate + CoA + H(+) [RHEA:24292]
  N(2)-acetyl-L-ornithine + L-glutamate = N-acetyl-L-glutamate + L-ornithine [RHEA:15349]
Step 2 of 4: acetylglutamate kinase (EC 2.7.2.8). Genes: argB (EC501_17480, A0A3M8H140)
  N-acetyl-L-glutamate + ATP = N-acetyl-L-glutamyl 5-phosphate + ADP [RHEA:14629]
Step 3 of 4: N-acetyl-gamma-glutamyl-phosphate reductase (EC 1.2.1.38). Genes: argC (EC501_17470, A0A3M8H122)
  N-acetyl-L-glutamate 5-semialdehyde + phosphate + NADP(+) = N-acetyl-L-glutamyl 5-phosphate + NADPH + H(+) [RHEA:21588]
Step 4 of 4: acetylornithine transaminase (EC 2.6.1.11). Genes: argD (EC501_17485, A0A3M8H148)
  N(2)-acetyl-L-ornithine + 2-oxoglutarate = N-acetyl-L-glutamate 5-semialdehyde + L-glutamate [RHEA:18049]

Sub-pathway: carbamoyl phosphate from bicarbonate
Step 1 of 1: carbamoyl-phosphate synthase (glutamine-hydrolyzing) (EC 6.3.5.5). Genes: carA (EC501_00300, A0A3M8HHY6)
  hydrogencarbonate + L-glutamine + 2 ATP + H2O = carbamoyl phosphate + L-glutamate + 2 ADP + phosphate + 2 H(+) [RHEA:18633]
  L-glutamine + H2O = L-glutamate + NH4(+) [RHEA:15889]
Step 1 of 1: carbamoyl-phosphate synthase (glutamine-hydrolyzing) (EC 6.3.5.5); carbamoyl-phosphate synthase (ammonia) (EC 6.3.4.16). Genes: carB (EC501_00305, A0A3M8HGY8)
  hydrogencarbonate + L-glutamine + 2 ATP + H2O = carbamoyl phosphate + L-glutamate + 2 ADP + phosphate + 2 H(+) [RHEA:18633]
  hydrogencarbonate + NH4(+) + 2 ATP = carbamoyl phosphate + 2 ADP + phosphate + 2 H(+) [RHEA:18029]

Sub-pathway: L-arginine from L-ornithine and carbamoyl phosphate
Step 2 of 3: argininosuccinate synthase (EC 6.3.4.5). Genes: argG (EC501_13000, A0A3M8H6P0)
  L-citrulline + L-aspartate + ATP = 2-(N(omega)-L-arginino)succinate + AMP + diphosphate + H(+) [RHEA:10932]
Step 3 of 3: argininosuccinate lyase (EC 4.3.2.1). Genes: argH (EC501_12790, A0A3M8H6D9), argH (EC501_13005, A0A3M8H792)
  2-(N(omega)-L-arginino)succinate = fumarate + L-arginine [RHEA:24020]

Not placed at a step:
Other members. Genes: argR (EC501_08415, A0A3M8H9R5)

Pathway: L-arginine biosynthesis (amino-acid biosynthesis) in Lysinibacillus halotolerans.
